MapMan bin: Protein modification > phosphorylation > TKL protein kinase superfamily > URK kinase families
Species: Saccharum spontaneum
Database: MapMan bin assignment (PLAZA 5.0)
Identifier: 18.4.1.29
Parent bin: Protein modification > phosphorylation > TKL protein kinase superfamily
Child terms with annotated genes: Protein modification > phosphorylation > TKL protein kinase superfamily > URK kinase families > protein kinase (URK-1) (1); Protein modification > phosphorylation > TKL protein kinase superfamily > URK kinase families > protein kinase (URK-2) (2); Protein modification > phosphorylation > TKL protein kinase superfamily > URK kinase families > protein kinase (URK-3) (2)

Protein modification > phosphorylation > TKL protein kinase superfamily > URK kinase families > protein kinase (URK-1) (1):
Sspon.05G0025800-1B

Protein modification > phosphorylation > TKL protein kinase superfamily > URK kinase families > protein kinase (URK-2) (2):
- Sspon.05G0009600-1A
- Sspon.05G0009600-2D

Protein modification > phosphorylation > TKL protein kinase superfamily > URK kinase families > protein kinase (URK-3) (2):
- Sspon.05G0004750-1A
- Sspon.05G0004750-2B
